Organism: Mus musculus

Inferred computationally, by protein orthology, from the curated human pathway; names of forms and residue numbers follow that pathway's proteins.

Steps in order:

Reaction 1: Binding of p85 subunit of PI3K (PIK3R1) to p-ERBB4cyt1 homodimers
Reaction: p-ERBB4cyt1 homodimers [plasma membrane] + PIK3CA:PIK3R1 [cytosol] → PI3K:p-ERBB4cyt1 [plasma membrane]
Where:
  p-ERBB4cyt1 homodimers = any of p-ERBB4jmAcyt1, p-ERBB4jmBcyt1
  p-ERBB4jmAcyt1 = complex of 2 NRGs/EGF-like ligands:P-ERBB4jmAcyt1
  NRGs/EGF-like ligands:P-ERBB4jmAcyt1 = complex of NRGs/EGF-like ligands, p-Y1056,Y1188,Y1242-ERBB4 JM-A CYT-1 isoform (Erbb4)
  NRGs/EGF-like ligands = any of EGF-like growth factors, NRG1/2/3/4
  EGF-like growth factors = any of BTC(32-111), EREG(63-108), Hbegf(63-148)
  NRG1/2/3/4 = any of NRG1, NRG2, NRG3
  p-Y1056,Y1188,Y1242-ERBB4 JM-A CYT-1 isoform (Erbb4): with O4'-phospho-L-tyrosine at 1056, O4'-phospho-L-tyrosine at 1188, O4'-phospho-L-tyrosine at 1242
  p-ERBB4jmBcyt1 = complex of 2 NRGs/EGF-like ligands:P-ERBB4jmBcyt1
  NRGs/EGF-like ligands:P-ERBB4jmBcyt1 = complex of p-Y1046,Y1178,Y1232-ERBB4 JM-B CYT-1 isoform (Erbb4), NRGs/EGF-like ligands
  p-Y1046,Y1178,Y1232-ERBB4 JM-B CYT-1 isoform (Erbb4): with O4'-phospho-L-tyrosine at 1046, O4'-phospho-L-tyrosine at 1178, O4'-phospho-L-tyrosine at 1232
  PIK3CA:PIK3R1 = complex of PIK3R1, Pik3ca
  PI3K:p-ERBB4cyt1 = complex of p-ERBB4cyt1 homodimers, PIK3CA:PIK3R1
References, PMID: 8617750, 10722704, 18721752
Follows, from another pathway: Trans-autophosphorylation of ERBB4 homodimers
Next: step 2
Leads on, in another pathway, to: PI3K phosphorylates PIP2 to PIP3

Reaction 2: Conversion of PIP2 into PIP3 by PI3K bound to p-ERBB4cyt1 homodimers
Reaction: ATP [cytosol] + PIP2 [plasma membrane] → PIP3 [plasma membrane] + ADP [cytosol]
Catalyst: PI3K:p-ERBB4cyt1 [plasma membrane], 1-phosphatidylinositol-4,5-bisphosphate 3-kinase activity (EC 2.7.1.153)
Where:
  PIP2 = 1-phosphatidyl-1D-myo-inositol 4,5-bisphosphate(5-)
  PIP3 = 1-phosphatidyl-1D-myo-inositol 3,4,5-trisphosphate(7-)
References, PMID: 10722704

Members (9): Btc, Erbb4, Ereg, Hbegf, Nrg1, Nrg2, Nrg3, Pik3ca, Pik3r1

Name of the pathway: PI3K events in ERBB4 signaling
Reactome R-MMU-1250342

Parent pathway: Signaling by ERBB4